One subsystem of AGORA2 Mobiluncus mulieris ATCC 35239, a genome-scale metabolic model of Mobiluncus mulieris ATCC 35239, version 2.01: 7 reactions and 7 genes.
Reactions are grouped by the subsystem they have in other AGORA2 strains.

1. D-Fructose 1-Phosphate D-Glyceraldehyde-3-Phosphate-Lyase, EC 4.1.2.13
   D-Fructose 1-phosphate <-> Dihydroxyacetone phosphate + D-Glyceraldehyde  (cytoplasm)
   Genes: HMPREF0580_RS00485
   Rhea 30854; KEGG R02568; MetaNetX MNXR99460

2. L-fucose isomerase, EC 5.3.1.25
   L-fucose <-> L-fuculose  (cytoplasm)
   Genes: HMPREF0580_RS09725
   MetaNetX MNXR2192

3. Mannose-1-Phosphate Guanylyltransferase (GDP), EC 2.7.7.22
   GDP + H+ + D-Mannose 1-phosphate -> GDP-alpha-D-mannose(2-) + phosphate  (cytoplasm)
   Genes: HMPREF0580_RS08910
   Rhea 12908; KEGG R00883; MetaNetX MNXR101376

4. Mannose-6-Phosphate Isomerase, EC 5.3.1.8
   D-Mannose 6-phosphate <-> D-Fructose 6-phosphate  (cytoplasm)
   Genes: HMPREF0580_RS05765
   KEGG R01819; MetaNetX MNXR101382

5. rhamnulokinase, EC 2.7.1.5
   ATP + L-Rhamnulose -> ADP + H+ + L-Rhamnulose 1-phosphate  (cytoplasm)
   Genes: HMPREF0580_RS09720
   MetaNetX MNXR4631

6. xylose isomerase, EC 5.3.1.5
   D-glucose <-> D-Fructose  (cytoplasm)
   Genes: HMPREF0580_RS08180
   MetaNetX MNXR93649

7. Hexokinase (D-Fructose:ATP), EC 2.7.1.1, 2.7.1.4
   ATP + D-Fructose -> ADP + D-Fructose 6-phosphate + H+  (cytoplasm)
   Genes: HMPREF0580_RS02165
   KEGG R00867; MetaNetX MNXR100614

Subsystem: Fructose and mannose metabolism